One subsystem of Path2Models BMID000000141273, a genome-scale metabolic model of Brucella microti (strain CCM 4915): 21 reactions and 35 genes.
The model assigns no subsystems; reactions are grouped by the KEGG pathway of their KEGG reaction, so a group may be only a fragment of its pathway. Arrows are two-way because the pipeline did not curate directions.

- 2-oxoglutarate + L-phenylalanine <=> keto-phenylpyruvate + L-glutamate in the intracellular. L-Phenylalanine:2-oxoglutarate aminotransferase (EC 2.6.1.1, 2.6.1.24, 2.6.1.42, 2.6.1.5, 2.6.1.57, 2.6.1.58, 2.6.1.60, 2.6.1.7, 2.6.1.9), encoded by BMI_I2010 or BMI_I634 or BMI_I1510 or MetaCyc_GJUE_1506_MONOMER.
- 2-oxoglutarate + D-phenylalanine zwitterion <=> keto-phenylpyruvate + D-glutamate in the intracellular. D-Phenylalanine:2-oxoglutarate aminotransferase (EC 2.6.1.21), encoded by BMI_II928.
- H2O + D-phenylalanine zwitterion + an oxidized electron acceptor <=> NH4(+) + keto-phenylpyruvate + AH2 in the intracellular. D-phenylalanine:acceptor oxidoreductase (deaminating) (EC 1.4.99.1), encoded by BMI_I1810 or BMI_II627 or BMI_II918.
- H(+) + H2O + 2-phenylacetamide <=> H(+) + NH4(+) + phenylacetate in the intracellular. 2-phenylacetamide amidohydrolase (EC 3.5.1.4), encoded by BMI_II1104 or BMI_II99.
- H2O + NAD(+) + L-phenylalanine <=> H(+) + NADH(2-) + NH4(+) + keto-phenylpyruvate in the intracellular. L-phenylalanine:NAD+ oxidoreductase (deaminating) (EC 1.4.1.20, 1.4.1.9), encoded by BMI_I1510 or BMI_I2010 or BMI_I634.
- H(+) + NADH(2-) + dioxygen + (2E)-3-phenylprop-2-enoate <=> (2E)-3-(cis-5,6-dihydroxycyclohexa-1,3-dien-1-yl)prop-2-enoate + NAD(+) in the intracellular. trans-cinnamate,NADH:oxygen oxidoreductase (2,3-hydroxylating) (EC 1.14.12.19), encoded by BMI_II722.
- H(+) + NADH(2-) + 3-phenylpropionate + dioxygen <=> 3-(cis-5,6-dihydroxycyclohexa-1,3-dienyl)propanoate + NAD(+) in the intracellular. 3-phenylpropanoate,NADH:oxygen oxidoreductase (2,3-hydroxylating) (EC 1.14.12.19), encoded by BMI_II722.
- H(+) + NADH(2-) + 3-oxoadipyl-CoA(5-) <=> 3-hydroxyadipyl-CoA + NAD(+) in the intracellular. (S)-3-hydroxyacyl-CoA:NAD+ oxidoreductase (EC 1.1.1.157, 1.1.1.35), encoded by BMI_I1991 or BMI_II1087 or BMI_II220 or BMI_II787 or MetaCyc_GJUE_2422_MONOMER or MetaCyc_GJUE_2648_MONOMER or MetaCyc_GJUE_3289_MONOMER.
- H2O + 2,3-didehydroadipoyl-CoA <=> 3-hydroxyadipyl-CoA in the intracellular. (3S)-3-hydroxyacyl-CoA hydro-lyase (EC 4.2.1.17), encoded by BMI_I2205 or BMI_II787.
- H(+) + NADH(2-) + acetyl-CoA(4-) <=> CoA + acetaldehyde + NAD(+) in the intracellular. acetaldehyde:NAD+ oxidoreductase (CoA-acetylating) (EC 1.2.1.10), encoded by MetaCyc_GJUE_2871_MONOMER or MetaCyc_GJUE_3104_MONOMER or MetaCyc_GJUE_3209_MONOMER or MetaCyc_GJUE_3261_MONOMER or MetaCyc_GJUE_3279_MONOMER or MetaCyc_GJUE_3363_MONOMER or MetaCyc_GJUE_3379_MONOMER or MetaCyc_GJUE_206_MONOMER or MetaCyc_GJUE_213_MONOMER or MetaCyc_GJUE_372_MONOMER.
- pyruvate + acetaldehyde <=> 4-hydroxy-2-oxopentanoate in the intracellular. 4-hydroxy-2-oxopentanoate pyruvate-lyase (acetaldehyde-forming) (EC 4.1.3.39), encoded by MetaCyc_GJUE_3364_MONOMER.
- H2O + 2-Hydroxy-2,4-pentadienoate <=> 4-hydroxy-2-oxopentanoate in the intracellular. R02601 (EC 4.2.1.-, 4.2.1.80), encoded by MetaCyc_GJUE_3366_MONOMER.
- H(+) + NADH(2-) + phenylacetaldehyde <=> 2-phenylethanol + NAD(+) in the intracellular. Phenylethylalcohol:NAD+ oxidoreductase (EC 1.1.1.1, 1.1.1.90), encoded by MetaCyc_GJUE_133_MONOMER.
- H2O + dioxygen + L-phenylalanine <=> NH4(+) + keto-phenylpyruvate + hydrogen peroxide in the intracellular. L-Phenylalanine:oxygen oxidoreductase (deaminating) (EC 1.4.3.2), encoded by BMI_I1510 or BMI_I2010 or BMI_I634.
- pyruvate + L-phenylalanine <=> keto-phenylpyruvate + L-alanine zwitterion in the intracellular. L-phenylalanine:pyruvate aminotransferase (EC 2.6.1.58), encoded by BMI_I1510 or BMI_I2010 or BMI_I634.
- diphosphate(3-) + AMP + phenylacetyl-CoA(4-) <=> CoA + ATP + phenylacetate in the intracellular. Phenylacetate:CoA ligase (EC 6.2.1.-, 6.2.1.30), no gene assigned.
- CoA + 3-oxoadipyl-CoA(5-) <=> acetyl-CoA(4-) + succinyl-CoA(5-) in the intracellular. Succinyl-CoA:acetyl-CoA C-acyltransferase (EC 2.3.1.-, 2.3.1.16, 2.3.1.174), encoded by BMI_II633.
- H2O + oxepin-CoA <=> 3-oxo-5,6-dehydrosuberyl-CoA semialdehyde in the intracellular. 2-oxepin-2(3H)-ylideneacetyl-CoA hydrolyase (EC 3.7.1.16), no gene assigned.
- H2O + 3-oxo-5,6-dehydrosuberyl-CoA semialdehyde + NADP(+) <=> 2 H(+) + 3-oxo-5,6-dehydrosuberyl-CoA + NADPH in the intracellular. 3-oxo-5,6-dehydrosuberyl-CoA semialdehyde:NADP+ oxidoreductase (EC 1.17.1.7), no gene assigned.
- oxepin-CoA <=> 2-(1,2-epoxy-1,2-dihydrophenyl)acetyl-CoA in the intracellular. 2-(1,2-epoxy-1,2-dihydrophenyl)acetyl-CoA isomerase (EC 5.3.3.18), encoded by MetaCyc_GJUE_3290_MONOMER.
- H2O + 2-(1,2-epoxy-1,2-dihydrophenyl)acetyl-CoA + NADP(+) <=> H(+) + dioxygen + phenylacetyl-CoA(4-) + NADPH in the intracellular. phenylacetyl-CoA:oxygen oxidoreductase (1,2-epoxidizing) (EC 1.14.13.149), encoded by MetaCyc_GJUE_1470_MONOMER.

Subsystem: Phenylalanine metabolism